L-cysteine biosynthesis in Burkholderia plantarii

Class: Amino-acid biosynthesis. Proteins placed by automatic annotation (unreviewed entries).

Sub-pathway: L-cysteine from L-serine
Step 2 of 2: cysteine synthase (EC 2.5.1.47). Genes: cysM (BGL_1c09230, A0A0B6RJG4)
  O-acetyl-L-serine + hydrogen sulfide = L-cysteine + acetate [RHEA:14829]
